EMBL GEMs Mycobacterium mantenii DSM 45255: Lysine metabolism
Organism: Mycobacterium mantenii DSM 45255
6 reactions and 3 genes.
The model file names no subsystems; reactions are grouped by the subsystem or pathway that their identifiers have in BiGG, VMH, KEGG or MetaCyc, so a group may be only a fragment of its pathway.

- L-Lysine + O2 -> CO2 + H+ + H2O + 5-Aminopentanamide in the cytosol. Lysine oxygenase (EC 1.13.12.2), no gene assigned.
- H2O + 5-Aminopentanamide -> 5-Aminopentanoate + Ammonia in the cytosol. APENTAMAH (EC 3.5.1.30), no gene assigned.
- 2-Oxoglutarate + 5-Aminopentanoate <-> L-Glutamate + 5-Oxopentanoate in the cytosol. 5-aminopentanoate:2-oxoglutarate aminotransferase (EC 2.6.1.48), no gene assigned.
- H2O + Nicotinamide adenine dinucleotide + 5-Oxopentanoate -> 2 H+ + Nicotinamide adenine dinucleotide - reduced + Glutarate in the cytosol. Glutarate-semialdehyde:NAD+ oxidoreductase (EC 1.2.1.20), encoded by WP_067829263.1 or WP_083096029.1.
- ATP + Coenzyme A + Glutarate -> ADP + Phosphate + Glutaryl-CoA in the cytosol. Glutaryl-CoA synthetase (EC 6.2.1.6), no gene assigned.
- Flavin adenine dinucleotide oxidized + H+ + Glutaryl-CoA -> Crotonoyl-CoA + CO2 + Flavin adenine dinucleotide reduced in the cytosol. Glutaryl-CoA dehydrogenase (citosol) (EC 1.3.99.7), encoded by WP_083098382.1.